# Cell cycle organisation > DNA replication > elongation > DNA-tracking platform > sliding clamp protein (PCNA)

Organism: Oryza brachyantha
Source: MapMan bin assignment (PLAZA 5.0)

Genes assigned to this bin (1):
- LOC102706724 (proliferating cell nuclear antigen)

Identifier: 13.2.3.4.1
Parent bin: Cell cycle organisation > DNA replication > elongation > DNA-tracking platform
